A KEGG organism pathway
Organism: Citrobacter telavivensis (Prokaryotes > Bacteria > Enterobacteria > Citrobacter)
Projected from a reference pathway through KEGG orthologs, so not all of it need apply to this organism.

Reactions:
  L-Glutamate => L-Glutamyl 5-phosphate. ATP + L-Glutamate <=> ADP + L-Glutamyl 5-phosphate (R00239, EC 2.7.2.11). Catalysed by glutamate 5-kinase: proB (GBC03_24595).
  L-Glutamyl 5-phosphate => L-Glutamate 5-semialdehyde. L-Glutamate 5-semialdehyde + Orthophosphate + NADP+ <=> L-Glutamyl 5-phosphate + NADPH + H+ (R03313, EC 1.2.1.41). Catalysed by glutamate-5-semialdehyde dehydrogenase: proA (GBC03_24590).

Name of this pathway: Carbapenem biosynthesis - Citrobacter telavivensis
KEGG pathway ctel00332
Class: Metabolism > Biosynthesis of other secondary metabolites
